L-methionine biosynthesis via de novo pathway in Campylobacter devanensis

Class: Amino-acid biosynthesis. Proteins placed by automatic annotation (unreviewed entries).

Sub-pathway: L-homoserine from L-aspartate
Step 1 of 3: aspartate kinase (EC 2.7.2.4). Genes: lysC (CIGN_0758, A0A1X9SS31)
  L-aspartate + ATP = 4-phospho-L-aspartate + ADP [RHEA:23776]
Step 2 of 3: aspartate-semialdehyde dehydrogenase (EC 1.2.1.11). Genes: asd (CIGN_1417, A0A1X9STS2)
  L-aspartate 4-semialdehyde + phosphate + NADP(+) = 4-phospho-L-aspartate + NADPH + H(+) [RHEA:24284]
Step 3 of 3: homoserine dehydrogenase (EC 1.1.1.3). Genes: hom (CIGN_0364, A0A1X9SQY1)
  L-homoserine + NADP(+) = L-aspartate 4-semialdehyde + NADPH + H(+) [RHEA:15761]

Sub-pathway: L-methionine from L-homocysteine (MetE route)
Step 1 of 1: 5-methyltetrahydropteroyltriglutamate--homocysteine S-methyltransferase (EC 2.1.1.14). Genes: metE (CIGN_0811, A0A1X9SSB3)
  5-methyltetrahydropteroyltri-L-glutamate + L-homocysteine = tetrahydropteroyltri-L-glutamate + L-methionine [RHEA:21196]

Sub-pathway: O-acetyl-L-homoserine from L-homoserine
Step 1 of 1: homoserine O-acetyltransferase (EC 2.3.1.31). Genes: metX (CIGN_1070, A0A1X9SSZ1)
  L-homoserine + acetyl-CoA = O-acetyl-L-homoserine + CoA [RHEA:13701]
